# D-Amino acid metabolism - Rhodomicrobium lacus
KEGG pathway rlac00470
Organism: Rhodomicrobium lacus (Prokaryotes > Bacteria > Alphaproteobacteria > Rhodomicrobium)
The steps and any description are KEGG's general ones. This genome's genes are matched to them by orthology.
Only part of this genome's gene assignments is listed here.
Class: Metabolism > Metabolism of other amino acids

[Reactions]
* D-Ornithine <=> 5-Amino-2-oxopentanoic acid. D-Ornithine + 2-Oxo acid <=> 5-Amino-2-oxopentanoic acid + D-Amino acid (R02459, EC 2.6.1.21). Catalysed by D-alanine transaminase: QMO75_02885.
* D-Arginine <=> 5-Guanidino-2-oxopentanoate. D-Arginine + 2-Oxo acid <=> 5-Guanidino-2-oxopentanoate + D-Amino acid (R02924, EC 2.6.1.21). Catalysed by D-alanine transaminase: QMO75_02885.
* L-Arginine <=> D-Arginine (R00567, EC 5.1.1.10). Catalysed by amino-acid racemase: QMO75_03915.
* L-Alanine <=> D-Alanine (R00401, EC 5.1.1.1). Catalysed by alanine racemase: alr (QMO75_04345).
* D-Alanine <=> Pyruvate. D-Alanine + 2-Oxoglutarate <=> Pyruvate + D-Glutamate (R01148, EC 2.6.1.21). Catalysed by D-alanine transaminase: QMO75_02885.
* D-Alanine => D-Alanyl-D-alanine. ATP + 2 D-Alanine <=> ADP + Orthophosphate + D-Alanyl-D-alanine (R01150, EC 6.3.2.4). Catalysed by D-alanine-D-alanine ligase: QMO75_09830.
* D-Alanine <=> Pyruvate. D-Amino acid + Pyruvate <=> 2-Oxo acid + D-Alanine (R01344, EC 2.6.1.21). Catalysed by D-alanine transaminase: QMO75_02885.
* L-Glutamine <=> D-Glutamine (R00579, EC 5.1.1.10). Catalysed by amino-acid racemase: QMO75_03915.
* D-Glutamine => D-Glutamate. D-Glutamine + H2O <=> D-Glutamate + Ammonia (R01579, EC 3.5.1.2). Catalysed by phosphoribosylformylglycinamidine synthase subunit PurQ / glutaminase: purQ (QMO75_08345).
* D-Glutamate => UDP-N-acetylmuramoyl-L-alanyl-D-glutamate. ATP + UDP-N-acetylmuramoyl-L-alanine + D-Glutamate <=> ADP + Orthophosphate + UDP-N-acetylmuramoyl-L-alanyl-D-glutamate (R02783, EC 6.3.2.9). Catalysed by UDP-N-acetylmuramoylalanine--D-glutamate ligase: murD (QMO75_09855).
* D-Glutamate => N-Acetyl-D-glutamate. D-Glutamate + Acetyl-CoA <=> N-Acetyl-D-glutamate + CoA (R13096, EC 2.3.1.-). Catalysed by D-glutamate N-acetyltransferase: QMO75_10180.
* N-Acetyl-D-glutamate <=> N-Acetyl-L-glutamate (R13097, EC 5.1.1.25). Catalysed by L-Ala-D/L-Glu epimerase / N-acetyl-D-glutamate racemase: QMO75_10175.
* L-Glutamate <=> D-Glutamate (R00260, EC 5.1.1.3). Catalysed by glutamate racemase: murI (QMO75_03605).
* L-Serine <=> D-Serine (R00589, EC 5.1.1.10). Catalysed by amino-acid racemase: QMO75_03915.
* L-Ornithine <=> D-Ornithine (R00672, EC 5.1.1.10). Catalysed by amino-acid racemase: QMO75_03915.
* D-Phenylalanine <=> Phenylpyruvate. D-Phenylalanine + 2-Oxoglutarate <=> Phenylpyruvate + D-Glutamate (R01582, EC 2.6.1.21). Catalysed by D-alanine transaminase: QMO75_02885.
* L-Cysteine <=> D-Cysteine (R00903, EC 5.1.1.10). Catalysed by amino-acid racemase: QMO75_03915.
* LL-2,6-Diaminoheptanedioate <=> meso-2,6-Diaminoheptanedioate (R02735, EC 5.1.1.7). Catalysed by diaminopimelate epimerase: dapF (QMO75_13810).
* meso-2,6-Diaminoheptanedioate => L-Lysine. meso-2,6-Diaminoheptanedioate <=> L-Lysine + CO2 (R00451, EC 4.1.1.20). Catalysed by diaminopimelate decarboxylase: lysA (QMO75_09645).
* L-Lysine <=> D-Lysine (R00460, EC 5.1.1.10). Catalysed by amino-acid racemase: QMO75_03915.
* D-Lysine => 6-Amino-2-oxohexanoate. D-Lysine + 2-Oxo acid <=> 6-Amino-2-oxohexanoate + D-Amino acid (R02851, EC 2.6.1.21). Catalysed by D-alanine transaminase: QMO75_02885.
